# Carbohydrate metabolism > oligosaccharide metabolism

Organism: Lotus japonicus
Source: MapMan bin assignment (PLAZA 5.0)

Carbohydrate metabolism > oligosaccharide metabolism > galactinol synthase (3):
- Lj5g0012442
- Lj1g0025198
- Lj1g0002116

Carbohydrate metabolism > oligosaccharide metabolism > raffinose synthase (3):
Lj1g0025492, Lj2g0002756, Lj4g0007069

Carbohydrate metabolism > oligosaccharide metabolism > stachyose synthase (1):
- Lj3g0001435

Carbohydrate metabolism > oligosaccharide metabolism > raffinose alpha-galactosidase (1):
- Lj1g0018747

Carbohydrate metabolism > oligosaccharide metabolism > galactinol-sucrose galactosyltransferase (2):
LjContig00081g0002442, Lj4g0004012

Identifier: 3.4
Parent bin: Carbohydrate metabolism
Child terms with annotated genes: Carbohydrate metabolism > oligosaccharide metabolism > galactinol synthase (3); Carbohydrate metabolism > oligosaccharide metabolism > raffinose synthase (3); Carbohydrate metabolism > oligosaccharide metabolism > stachyose synthase (1); Carbohydrate metabolism > oligosaccharide metabolism > raffinose alpha-galactosidase (1); Carbohydrate metabolism > oligosaccharide metabolism > galactinol-sucrose galactosyltransferase (2)
